Methane metabolism - Coniophora puteana
KEGG pathway cput00680
Organism: Coniophora puteana (Eukaryotes > Fungi > Basidiomycetes > Agaricomycetes)
Derived from the reference map by orthology, which does not show that the pathway is active here.
Class: Metabolism > Energy metabolism

## Formaldehyde assimilation, xylulose monophosphate pathway (module M00344, partly present)
(1) Formaldehyde => Glycerone. Reaction R01440. No gene is listed for this step.
(2) Glycerone => Glycerone phosphate. ATP + Glycerone <=> ADP + Glycerone phosphate (R01011, EC 2.7.1.29). Catalysed by triose/dihydroxyacetone kinase / FAD-AMP lyase (cyclizing): CONPUDRAFT_138892, CONPUDRAFT_83570.
(3) Glycerone phosphate <=> D-Fructose 1,6-bisphosphate. D-Fructose 1,6-bisphosphate <=> Glycerone phosphate + D-Glyceraldehyde 3-phosphate (R01068, EC 4.1.2.13). Catalysed by fructose-bisphosphate aldolase, class I: CONPUDRAFT_104100; fructose-bisphosphate aldolase, class II: CONPUDRAFT_81573.
(4) D-Fructose 1,6-bisphosphate => D-Fructose 6-phosphate. D-Fructose 1,6-bisphosphate + H2O <=> D-Fructose 6-phosphate + Orthophosphate (R00762, EC 3.1.3.11). Catalysed by fructose-1,6-bisphosphatase I: CONPUDRAFT_141870.

## Serine biosynthesis, glycerate-3P => serine (module M00020, partly present)
(1) 3-Phospho-D-glycerate => 3-Phosphonooxypyruvate. 3-Phospho-D-glycerate + NAD+ <=> 3-Phosphonooxypyruvate + NADH + H+ (R01513, EC 1.1.1.95). Catalysed by D-3-phosphoglycerate dehydrogenase / 2-oxoglutarate reductase: CONPUDRAFT_79016.
(2) 3-Phosphonooxypyruvate => O-Phospho-L-serine. O-Phospho-L-serine + 2-Oxoglutarate <=> 3-Phosphonooxypyruvate + L-Glutamate (R04173, EC 2.6.1.52). Catalysed by phosphoserine aminotransferase: CONPUDRAFT_117500.
(3) O-Phospho-L-serine => L-Serine. Reaction R00582. No gene is listed for this step.

## Further reactions
  Glycine => L-Serine. 5,10-Methylenetetrahydrofolate + Glycine + H2O <=> Tetrahydrofolate + L-Serine (R00945, EC 2.1.2.1). Catalysed by glycine hydroxymethyltransferase: CONPUDRAFT_84283.
  L-Serine => Hydroxypyruvate. L-Serine + Glyoxylate <=> Hydroxypyruvate + Glycine (R00588, EC 2.6.1.45). Catalysed by alanine-glyoxylate transaminase / serine-glyoxylate transaminase / serine-pyruvate transaminase: CONPUDRAFT_83486.
  2-Phospho-D-glycerate <=> Phosphoenolpyruvate. 2-Phospho-D-glycerate <=> Phosphoenolpyruvate + H2O (R00658, EC 4.2.1.11). Catalysed by enolase 1/2/3: CONPUDRAFT_44099.
  Acetate <=> Acetyl-CoA. ATP + Acetate + CoA <=> AMP + Diphosphate + Acetyl-CoA (R00235, EC 6.2.1.1). Catalysed by acetyl-CoA synthetase: CONPUDRAFT_57994.
  D-Fructose 6-phosphate => D-Fructose 1,6-bisphosphate. ATP + D-Fructose 6-phosphate <=> ADP + D-Fructose 1,6-bisphosphate (R00756, EC 2.7.1.11). Catalysed by 6-phosphofructokinase 1: CONPUDRAFT_49993.
  L-Serine => 5,10-Methylenetetrahydromethanopterin. L-Serine + 5,6,7,8-Tetrahydromethanopterin <=> 5,10-Methylenetetrahydromethanopterin + Glycine + H2O (R09099, EC 2.1.2.1). Catalysed by glycine hydroxymethyltransferase: CONPUDRAFT_84283.
  2-Phospho-D-glycerate <=> 3-Phospho-D-glycerate (R01518, EC 5.4.2.12). Catalysed by 2,3-bisphosphoglycerate-independent phosphoglycerate mutase: CONPUDRAFT_96901.
  Formate => CO2. Formate + NAD+ <=> H+ + CO2 + NADH (R00519, EC 1.17.1.9). Catalysed by formate dehydrogenase: CONPUDRAFT_81030, CONPUDRAFT_81462.
  S-(Hydroxymethyl)glutathione => S-Formylglutathione. S-(Hydroxymethyl)glutathione + NAD+ <=> S-Formylglutathione + NADH + H+ (R06983, EC 1.1.1.284). Catalysed by S-(hydroxymethyl)glutathione dehydrogenase / alcohol dehydrogenase: CONPUDRAFT_123551.
  S-Formylglutathione => Formate. S-Formylglutathione + H2O <=> Formate + Glutathione (R00527, EC 3.1.2.12). Catalysed by S-formylglutathione hydrolase: CONPUDRAFT_115704.
  Methanol => Formaldehyde. Methanol + Oxygen <=> Formaldehyde + Hydrogen peroxide (R00608, EC 1.1.3.13). Catalysed by alcohol oxidase: CONPUDRAFT_110608, CONPUDRAFT_130356, CONPUDRAFT_67656, CONPUDRAFT_127178, CONPUDRAFT_52372.
